Organism: Citrobacter telavivensis. Proteins placed by automatic annotation (unreviewed entries).

Sub-pathway: IMP from 5-formamido-1-(5-phospho-D-ribosyl)imidazole-4-carboxamide
Step 1 of 1: IMP cyclohydrolase (EC 3.5.4.10); phosphoribosylaminoimidazolecarboxamide formyltransferase (EC 2.1.2.3). Genes: purH (GBB84_27135, A0A6L5EGB2)
  IMP + H2O = 5-formamido-1-(5-phospho-D-ribosyl)imidazole-4-carboxamide [RHEA:18445]
  (6R)-10-formyltetrahydrofolate + 5-amino-1-(5-phospho-beta-D-ribosyl)imidazole-4-carboxamide = 5-formamido-1-(5-phospho-D-ribosyl)imidazole-4-carboxamide + (6S)-5,6,7,8-tetrahydrofolate [RHEA:22192]

Sub-pathway: N(1)-(5-phospho-D-ribosyl)glycinamide from 5-phospho-alpha-D-ribose 1-diphosphate
Step 1 of 2: amidophosphoribosyltransferase (EC 2.4.2.14). Genes: purF (GBB84_13475, A0A6L5EAW7)
  5-phospho-beta-D-ribosylamine + L-glutamate + diphosphate = 5-phospho-alpha-D-ribose 1-diphosphate + L-glutamine + H2O [RHEA:14905]
Step 2 of 2: phosphoribosylamine--glycine ligase (EC 6.3.4.13). Genes: purD (GBB84_27140, A0A6L5EIL5)
  5-phospho-beta-D-ribosylamine + glycine + ATP = N(1)-(5-phospho-beta-D-ribosyl)glycinamide + ADP + phosphate + H(+) [RHEA:17453]

Sub-pathway: N(2)-formyl-N(1)-(5-phospho-D-ribosyl)glycinamide from N(1)-(5-phospho-D-ribosyl)glycinamide (10-formyl THF route)
Step 1 of 1: phosphoribosylglycinamide formyltransferase 1 (EC 2.1.2.2). Genes: purN (GBB84_16780, A0A6L5EDF3)
  N(1)-(5-phospho-beta-D-ribosyl)glycinamide + (6R)-10-formyltetrahydrofolate = N(2)-formyl-N(1)-(5-phospho-beta-D-ribosyl)glycinamide + (6S)-5,6,7,8-tetrahydrofolate + H(+) [RHEA:15053]

Sub-pathway: N(2)-formyl-N(1)-(5-phospho-D-ribosyl)glycinamide from N(1)-(5-phospho-D-ribosyl)glycinamide (formate route)
Step 1 of 1: phosphoribosylglycinamide formyltransferase 2 (EC 6.3.1.21). Genes: purT (GBB84_11440, A0A6L5E7R3)
  N(1)-(5-phospho-beta-D-ribosyl)glycinamide + formate + ATP = N(2)-formyl-N(1)-(5-phospho-beta-D-ribosyl)glycinamide + ADP + phosphate + H(+) [RHEA:24829]

Sub-pathway: 5-amino-1-(5-phospho-D-ribosyl)imidazole from N(2)-formyl-N(1)-(5-phospho-D-ribosyl)glycinamide
Step 1 of 2: phosphoribosylformylglycinamidine synthase (EC 6.3.5.3). Genes: purL (GBB84_17055, A0A6L5EAW8)
  N(2)-formyl-N(1)-(5-phospho-beta-D-ribosyl)glycinamide + L-glutamine + ATP + H2O = 2-formamido-N(1)-(5-O-phospho-beta-D-ribosyl)acetamidine + L-glutamate + ADP + phosphate + H(+) [RHEA:17129]
Step 2 of 2: phosphoribosylformylglycinamidine cyclo-ligase (EC 6.3.3.1). Genes: purM (GBB84_16775, A0A6L5EAM8)
  2-formamido-N(1)-(5-O-phospho-beta-D-ribosyl)acetamidine + ATP = 5-amino-1-(5-phospho-beta-D-ribosyl)imidazole + ADP + phosphate + H(+) [RHEA:23032]

Sub-pathway: 5-amino-1-(5-phospho-D-ribosyl)imidazole-4-carboxylate from 5-amino-1-(5-phospho-D-ribosyl)imidazole (N5-CAIR route)
Step 1 of 2: 5-(carboxyamino)imidazole ribonucleotide synthase (EC 6.3.4.18). Genes: purK (GBB84_27485, A0A6L5EGF8)
  5-amino-1-(5-phospho-beta-D-ribosyl)imidazole + hydrogencarbonate + ATP = 5-carboxyamino-1-(5-phospho-D-ribosyl)imidazole + ADP + phosphate + 2 H(+) [RHEA:19317]
Step 2 of 2: 5-(carboxyamino)imidazole ribonucleotide mutase (EC 5.4.99.18). Genes: purE (GBB84_27480, A0A6L5EIS7)
  5-carboxyamino-1-(5-phospho-D-ribosyl)imidazole + H(+) = 5-amino-1-(5-phospho-D-ribosyl)imidazole-4-carboxylate [RHEA:13193]

Sub-pathway: 5-amino-1-(5-phospho-D-ribosyl)imidazole-4-carboxamide from 5-amino-1-(5-phospho-D-ribosyl)imidazole-4-carboxylate
Step 1 of 2: phosphoribosylaminoimidazolesuccinocarboxamide synthase (EC 6.3.2.6). Genes: purC (GBB84_16690, A0A6L5EDA1)
  5-amino-1-(5-phospho-D-ribosyl)imidazole-4-carboxylate + L-aspartate + ATP = (2S)-2-[5-amino-1-(5-phospho-beta-D-ribosyl)imidazole-4-carboxamido]succinate + ADP + phosphate + 2 H(+) [RHEA:22628]
Step 2 of 2: adenylosuccinate lyase (EC 4.3.2.2). Genes: purB (GBB84_08025, A0A6L5E5T5)
  (2S)-2-[5-amino-1-(5-phospho-beta-D-ribosyl)imidazole-4-carboxamido]succinate = 5-amino-1-(5-phospho-beta-D-ribosyl)imidazole-4-carboxamide + fumarate [RHEA:23920]
  N(6)-(1,2-dicarboxyethyl)-AMP = fumarate + AMP [RHEA:16853]

Sub-pathway: formate from 10-formyl-5,6,7,8-tetrahydrofolate
Step 1 of 1: formyltetrahydrofolate deformylase (EC 3.5.1.10). Genes: purU (GBB84_05485, A0A6L5E4F1)
  (6R)-10-formyltetrahydrofolate + H2O = (6S)-5,6,7,8-tetrahydrofolate + formate + H(+) [RHEA:19833]

Pathway: IMP biosynthesis via de novo pathway (purine metabolism) in Citrobacter telavivensis.
